Organism: Panicum hallii
Source: MapMan bin assignment (PLAZA 5.0)

Genes assigned to this bin (1):
- Pahal.9G162000

MapMan bin: Multi-process regulation > phosphatidylinositol and inositol phosphate system > degradation > 5-phosphatase activities > type-IV inositol-polyphosphate 5-phosphatase
Identifier: 27.5.2.4.3
Parent bin: Multi-process regulation > phosphatidylinositol and inositol phosphate system > degradation > 5-phosphatase activities
